Chorismate biosynthesis in Bifiguratus adelaidae

Class: Metabolic intermediate biosynthesis. Proteins placed by automatic annotation (unreviewed entries).

Sub-pathway: chorismate from D-erythrose 4-phosphate and phosphoenolpyruvate
Step 7 of 7: chorismate synthase (EC 4.2.3.5). Genes: BZG36_00758 (A0A261Y6X3)
  5-O-(1-carboxyvinyl)-3-phosphoshikimate = chorismate + phosphate [RHEA:21020]
